UMP biosynthesis via de novo pathway in Paenibacillus elgii

Class: Pyrimidine metabolism. Proteins placed by automatic annotation (unreviewed entries).

Sub-pathway: (S)-dihydroorotate from bicarbonate
Step 1 of 3: carbamoyl-phosphate synthase (glutamine-hydrolyzing) (EC 6.3.5.5); glutaminase (EC 3.5.1.2). Genes: carA (AV654_23325, A0A161S9F1)
  hydrogencarbonate + L-glutamine + 2 ATP + H2O = carbamoyl phosphate + L-glutamate + 2 ADP + phosphate + 2 H(+) [RHEA:18633]
  L-glutamine + H2O = L-glutamate + NH4(+) [RHEA:15889]
Step 1 of 3: carbamoyl-phosphate synthase (glutamine-hydrolyzing) (EC 6.3.5.5); carbamoyl-phosphate synthase (ammonia) (EC 6.3.4.16). Genes: carB (AV654_23320, A0A165QSP4)
  hydrogencarbonate + L-glutamine + 2 ATP + H2O = carbamoyl phosphate + L-glutamate + 2 ADP + phosphate + 2 H(+) [RHEA:18633]
  hydrogencarbonate + NH4(+) + 2 ATP = carbamoyl phosphate + 2 ADP + phosphate + 2 H(+) [RHEA:18029]
Step 2 of 3: aspartate carbamoyltransferase (EC 2.1.3.2). Genes: pyrB (AV654_23335, A0A163WI88)
  carbamoyl phosphate + L-aspartate = N-carbamoyl-L-aspartate + phosphate + H(+) [RHEA:20013]
Step 3 of 3: dihydroorotase (EC 3.5.2.3). Genes: pyrC (AV654_23330, A0A163WI79)
  (S)-dihydroorotate + H2O = N-carbamoyl-L-aspartate + H(+) [RHEA:24296]

Sub-pathway: orotate from (S)-dihydroorotate (quinone route)
Step 1 of 1: dihydroorotate dehydrogenase (quinone) (EC 1.3.5.2); dihydroorotate dehydrogenase (NAD(+)) (EC 1.3.1.14). Genes: pyrD (AV654_11365, A0A161U591)
  (S)-dihydroorotate + a quinone = orotate + a quinol [RHEA:30187]
  (S)-dihydroorotate + NAD(+) = orotate + NADH + H(+) [RHEA:13513]

Sub-pathway: UMP from orotate
Step 1 of 2: orotate phosphoribosyltransferase (EC 2.4.2.10). Genes: pyrE (AV654_23310, A0A163WI72)
  orotidine 5'-phosphate + diphosphate = orotate + 5-phospho-alpha-D-ribose 1-diphosphate [RHEA:10380]
Step 2 of 2: orotidine-5'-phosphate decarboxylase (EC 4.1.1.23). Genes: pyrF (AV654_23315, A0A161S9L6)
  orotidine 5'-phosphate + H(+) = UMP + CO2 [RHEA:11596]
